Organism: Vanilla planifolia
Source: MapMan bin assignment (PLAZA 5.0)

Genes assigned to this bin (2):
- HPP92_005774
- HPP92_005817

MapMan bin: Carbohydrate metabolism > plastidial glycolysis > ATP-dependent phosphofructokinase
Identifier: 3.12.1
Parent bin: Carbohydrate metabolism > plastidial glycolysis
